Pathway: Sulfur relay system - Serpula lacrymans
KEGG pathway sla04122
Organism: Serpula lacrymans (Eukaryotes > Fungi > Basidiomycetes > Agaricomycetes)
Genes are placed on KEGG's reference pathway by orthology. The organism may not use every step.
Only part of this genome's gene assignments is listed here.
Class: Genetic Information Processing > Folding, sorting and degradation

Ubiquitin and ubiquitin-like proteins (Ubls) are signalling messengers that control many cellular functions, such as cell proliferation, apoptosis, and DNA repair. It is suggested that Ub-protein modification evolved from prokaryotic sulfurtransfer systems. Molybdenum cofactor (Moco) and thiamin are sulfur-containing cofactors whose biosynthesis includes a key sulfur transfer step that uses unique sulfur carrier proteins, MoaD and ThiS. Ubiquitin, MoaD, and ThiS are all structurally related proteins whose C-termini are activated through adenylation by homologous E1-like enzymes. s2T biosynthesis may share similar chemistry with Moco and thiamin synthesis. In Saccharomyces cerevisiae, Urm1 and Uba4 function as part of a ubl protein conjugation system, though they have sequence homology to bacterial sulfur-transfer enzymes and the ability to function in sulfur transfer.

## Interactions and regulation (reference wiring, genes placed by orthology)
Key: -> activation, -| inhibition, => induced expression, =| repressed expression, --- binding, -+- dissociation, ..> indirect effect, -/- lost interaction, ... state change.
SERLADRAFT_476019 [iscS] -> SERLADRAFT_436932 [TST]
SERLADRAFT_436932 [TST] -> SERLADRAFT_468170 [MOCS3]
SERLADRAFT_476019 [iscS] -> SERLADRAFT_468170 [MOCS3]
SERLADRAFT_464589 [URM1] -> SERLADRAFT_468170 [MOCS3]; SERLADRAFT_453341 [AHP1]
SERLADRAFT_339519 [MOCS2B] --- SERLADRAFT_468170 [MOCS3]

## Genes
SERLADRAFT_436932: hypothetical protein [K01011; EC 2.8.1.1, 2.8.1.2]
SERLADRAFT_339519: hypothetical protein [K03635; EC 2.8.1.12]
SERLADRAFT_476019: hypothetical protein [K04487; EC 2.8.1.7]
SERLADRAFT_468170: hypothetical protein [K11996; EC 2.7.7.80, 2.8.1.11]
SERLADRAFT_464589: hypothetical protein [K12161]
SERLADRAFT_453341: hypothetical protein [K14171; EC 1.11.1.24]
